A KEGG organism pathway
Organism: Caulobacter sp. K31 (Prokaryotes > Bacteria > Alphaproteobacteria > Caulobacter)
Derived from the reference map by orthology, which does not show that the pathway is active here.

Reactions:
* L-Tyrosine => L-Tyrosyl-tRNA(Tyr). ATP + L-Tyrosine + tRNA(Tyr) <=> AMP + Diphosphate + L-Tyrosyl-tRNA(Tyr) (R02918, EC 6.1.1.1). Catalysed by tyrosyl-tRNA synthetase: Caul_2581.
* L-Alanine => L-Alanyl-tRNA. ATP + L-Alanine + tRNA(Ala) <=> AMP + Diphosphate + L-Alanyl-tRNA (R03038, EC 6.1.1.7). Catalysed by alanyl-tRNA synthetase: Caul_1394.
* L-Arginine => L-Arginyl-tRNA(Arg). ATP + L-Arginine + tRNA(Arg) <=> AMP + Diphosphate + L-Arginyl-tRNA(Arg) (R03646, EC 6.1.1.19). Catalysed by arginyl-tRNA synthetase: Caul_4389.
* L-Asparaginyl-tRNA(Asn) => L-Aspartyl-tRNA(Asn). L-Asparaginyl-tRNA(Asn) + L-Glutamate + Orthophosphate + ADP <=> L-Aspartyl-tRNA(Asn) + L-Glutamine + ATP + H2O (R04212, EC 6.3.5.6). Catalysed by aspartyl-tRNA(Asn)/glutamyl-tRNA(Gln) amidotransferase subunit A: Caul_1520; aspartyl-tRNA(Asn)/glutamyl-tRNA(Gln) amidotransferase subunit B: Caul_1523; aspartyl-tRNA(Asn)/glutamyl-tRNA(Gln) amidotransferase subunit C: Caul_1519.
* L-Cysteine => L-Cysteinyl-tRNA(Cys). ATP + L-Cysteine + tRNA(Cys) <=> AMP + Diphosphate + L-Cysteinyl-tRNA(Cys) (R03650, EC 6.1.1.16). Catalysed by cysteinyl-tRNA synthetase: Caul_4529.
* Glutaminyl-tRNA => L-Glutamyl-tRNA(Gln). Glutaminyl-tRNA + L-Glutamate + Orthophosphate + ADP <=> L-Glutamyl-tRNA(Gln) + L-Glutamine + ATP + H2O (R03905, EC 6.3.5.7). Catalysed by aspartyl-tRNA(Asn)/glutamyl-tRNA(Gln) amidotransferase subunit A: Caul_1520; aspartyl-tRNA(Asn)/glutamyl-tRNA(Gln) amidotransferase subunit B: Caul_1523; aspartyl-tRNA(Asn)/glutamyl-tRNA(Gln) amidotransferase subunit C: Caul_1519.
* Glycine => Glycyl-tRNA(Gly). ATP + Glycine + tRNA(Gly) <=> AMP + Diphosphate + Glycyl-tRNA(Gly) (R03654, EC 6.1.1.14). Catalysed by glycyl-tRNA synthetase alpha chain: Caul_2174; glycyl-tRNA synthetase beta chain: Caul_2175.
* L-Histidine => L-Histidyl-tRNA(His). ATP + L-Histidine + tRNA(His) <=> AMP + Diphosphate + L-Histidyl-tRNA(His) (R03655, EC 6.1.1.21). Catalysed by histidyl-tRNA synthetase: Caul_4681.
* L-Isoleucine => L-Isoleucyl-tRNA(Ile). ATP + L-Isoleucine + tRNA(Ile) <=> AMP + Diphosphate + L-Isoleucyl-tRNA(Ile) (R03656, EC 6.1.1.5). Catalysed by isoleucyl-tRNA synthetase: Caul_4057.
* L-Leucine => L-Leucyl-tRNA. ATP + L-Leucine + tRNA(Leu) <=> AMP + Diphosphate + L-Leucyl-tRNA (R03657, EC 6.1.1.4). Catalysed by leucyl-tRNA synthetase: Caul_5030.
* L-Lysine => L-Lysyl-tRNA. ATP + L-Lysine + tRNA(Lys) <=> AMP + Diphosphate + L-Lysyl-tRNA (R03658, EC 6.1.1.6). Catalysed by lysyl-tRNA synthetase, class I: Caul_0137.
* L-Methionine => L-Methionyl-tRNA. ATP + L-Methionine + tRNA(Met) <=> AMP + Diphosphate + L-Methionyl-tRNA (R03659, EC 6.1.1.10). Catalysed by methionyl-tRNA synthetase: Caul_1747.
* L-Methionyl-tRNA + 10-Formyltetrahydrofolate <=> Tetrahydrofolate + N-Formylmethionyl-tRNA (R03940, EC 2.1.2.9). Catalysed by methionyl-tRNA formyltransferase: Caul_4568.
* L-Phenylalanine => L-Phenylalanyl-tRNA(Phe). ATP + L-Phenylalanine + tRNA(Phe) <=> AMP + Diphosphate + L-Phenylalanyl-tRNA(Phe) (R03660, EC 6.1.1.20). Catalysed by phenylalanyl-tRNA synthetase alpha chain: Caul_1190; phenylalanyl-tRNA synthetase beta chain: Caul_1188.
* L-Proline => L-Prolyl-tRNA(Pro). ATP + L-Proline + tRNA(Pro) <=> AMP + Diphosphate + L-Prolyl-tRNA(Pro) (R03661, EC 6.1.1.15). Catalysed by prolyl-tRNA synthetase: Caul_2812.
* L-Serine => L-Seryl-tRNA(Ser). ATP + L-Serine + tRNA(Ser) <=> AMP + Diphosphate + L-Seryl-tRNA(Ser) (R03662, EC 6.1.1.11). Catalysed by seryl-tRNA synthetase: Caul_3115.
* L-Threonine => L-Threonyl-tRNA(Thr). ATP + L-Threonine + tRNA(Thr) <=> AMP + Diphosphate + L-Threonyl-tRNA(Thr) (R03663, EC 6.1.1.3). Catalysed by threonyl-tRNA synthetase: Caul_4525.
* L-Tryptophan => L-Tryptophanyl-tRNA(Trp). ATP + L-Tryptophan + tRNA(Trp) <=> AMP + Diphosphate + L-Tryptophanyl-tRNA(Trp) (R03664, EC 6.1.1.2). Catalysed by tryptophanyl-tRNA synthetase: Caul_0012.
* L-Valine => L-Valyl-tRNA(Val). ATP + L-Valine + tRNA(Val) <=> AMP + Diphosphate + L-Valyl-tRNA(Val) (R03665, EC 6.1.1.9). Catalysed by valyl-tRNA synthetase: Caul_2150.
* L-Aspartate => L-Aspartyl-tRNA(Asp). tRNA(Asp) + L-Aspartate + ATP <=> L-Aspartyl-tRNA(Asp) + Diphosphate + AMP (R05577, EC 6.1.1.12). Catalysed by aspartyl-tRNA synthetase: Caul_2557.
* L-Glutamate => L-Glutamyl-tRNA(Glu). tRNA(Glu) + L-Glutamate + ATP <=> L-Glutamyl-tRNA(Glu) + Diphosphate + AMP (R05578, EC 6.1.1.17). Catalysed by glutamyl-tRNA synthetase: Caul_2786.
* L-Serine => L-Seryl-tRNA(Sec). ATP + L-Serine + tRNA(Sec) <=> AMP + Diphosphate + L-Seryl-tRNA(Sec) (R08218, EC 6.1.1.11). Catalysed by seryl-tRNA synthetase: Caul_3115.

Other genes on the map:
* Caul_R0059: tRNA-Ala [K14218]
* Caul_R0032: tRNA-Ala [K14218]
* Caul_R0038: tRNA-Ala [K14218]
* Caul_R0041: tRNA-Ala [K14218]
* Caul_R0052: tRNA-Arg [K14219]
* Caul_R0035: tRNA-Arg [K14219]
* Caul_R0036: tRNA-Arg [K14219]
* Caul_R0012: tRNA-Arg [K14219]
* Caul_R0055: tRNA-Asn [K14220]
* Caul_R0025: tRNA-Asp [K14221]
* Caul_R0027: tRNA-Asp [K14221]
* Caul_R0026: tRNA-Asp [K14221]
* Caul_R0022: tRNA-Cys [K14222]
* Caul_R0017: tRNA-Gln [K14223]
* Caul_R0049: tRNA-Glu [K14224]
* Caul_R0050: tRNA-Glu [K14224]
* Caul_R0015: tRNA-Gly [K14225]
* Caul_R0016: tRNA-Gly [K14225]
* Caul_R0020: tRNA-Gly [K14225]
* Caul_R0021: tRNA-Gly [K14225]
* Caul_R0044: tRNA-His [K14226]
* Caul_R0037: tRNA-Ile [K14227]
* Caul_R0040: tRNA-Ile [K14227]
* Caul_R0046: tRNA-Leu [K14228]
* Caul_R0053: tRNA-Leu [K14228]
* Caul_R0047: tRNA-Leu [K14228]
* Caul_R0033: tRNA-Leu [K14228]
* Caul_R0029: tRNA-Lys [K14229]
* Caul_R0023: tRNA-Lys [K14229]
* Caul_R0013: tRNA-Met [K14230]
* Caul_R0039: tRNA-Met [K14230]
* Caul_R0042: tRNA-Met [K14230]
* Caul_R0045: tRNA-Met [K14230]
* Caul_R0043: tRNA-Phe [K14231]
* Caul_R0048: tRNA-Pro [K14232]
* Caul_R0051: tRNA-Pro [K14232]
* Caul_R0056: tRNA-Pro [K14232]
* Caul_R0018: tRNA-Ser [K14233]
* Caul_R0058: tRNA-Ser [K14233]
* Caul_R0057: tRNA-Ser [K14233]
* Caul_R0024: tRNA-Ser [K14233]
* Caul_R0031: tRNA-Thr [K14234]
* Caul_R0011: tRNA-Thr [K14234]
* Caul_R0028: tRNA-Thr [K14234]
* Caul_R0034: tRNA-Trp [K14235]
* Caul_R0019: tRNA-Tyr [K14236]
* Caul_R0054: tRNA-Val [K14237]
* Caul_R0014: tRNA-Val [K14237]
* Caul_R0030: tRNA-Val [K14237]

Name of this pathway: Aminoacyl-tRNA biosynthesis - Caulobacter sp. K31
KEGG pathway cak00970
Class: Genetic Information Processing > Translation
